One subsystem of EMBL GEMs Moorella thermoacetica ATCC 39073, a genome-scale metabolic model of Moorella thermoacetica ATCC 39073: 9 reactions and 9 genes.
The model file names no subsystems; reactions are grouped by the subsystem or pathway that their identifiers have in BiGG, VMH, KEGG or MetaCyc, so a group may be only a fragment of its pathway.

1. Histidinol-phosphatase, EC 3.1.3.15
   H2O + L-Histidinol phosphate → L-Histidinol + Phosphate  (cytosol)
   Genes: YP_429677.1

2. Histidinol dehydrogenase, EC 1.1.1.23
   H2O + L-Histidinol + 2 NAD+ → 3 H+ + L-Histidine + 2 NADH  (cytosol)
   Genes: YP_430874.1

3. Phosphoribosylpyrophosphate synthetase, EC 2.7.6.1
   ATP + Alpha-D-Ribose 5-phosphate ⇌ AMP + H+ + 5-Phospho-alpha-D-ribose 1-diphosphate  (cytosol)
   Genes: YP_428958.1

4. ATP phosphoribosyltransferase, EC 2.4.2.17
   ATP + 5-Phospho-alpha-D-ribose 1-diphosphate → Diphosphate + 1-(5-Phosphoribosyl)-ATP  (cytosol)
   Genes: YP_430875.1

5. Phosphoribosyl-ATP pyrophosphatase, EC 3.6.1.31
   H2O + 1-(5-Phosphoribosyl)-ATP → H+ + Diphosphate + 1-(5-Phosphoribosyl)-AMP  (cytosol)
   Genes: YP_430869.1

6. Phosphoribosyl-AMP cyclohydrolase, EC 3.5.4.19
   H2O + 1-(5-Phosphoribosyl)-AMP → 1-(5-Phosphoribosyl)-5-[(5-phosphoribosylamino)methylideneamino]imidazole-4-carboxamide  (cytosol)
   Genes: YP_430869.1

7. 1-(5-phosphoribosyl)-5-[(5-phosphoribosylamino)methylideneamino)imidazole-4-carboxamide isomerase, EC 5.3.1.16
   1-(5-Phosphoribosyl)-5-[(5-phosphoribosylamino)methylideneamino]imidazole-4-carboxamide ⇌ 5-[(5-phospho-1-deoxyribulos-1-ylamino)methylideneamino]-1-(5-phosphoribosyl)imidazole-4-carboxamide  (cytosol)
   Genes: YP_430871.1

8. Imidazole-glycerol-3-phosphate synthase, EC 4.1.3.-
   L-Glutamine + 5-[(5-phospho-1-deoxyribulos-1-ylamino)methylideneamino]-1-(5-phosphoribosyl)imidazole-4-carboxamide → 5-Amino-1-(5-Phospho-D-ribosyl)imidazole-4-carboxamide + D-erythro-1-(Imidazol-4-yl)glycerol 3-phosphate + L-Glutamate + H+  (cytosol)
   Genes: YP_430870.1 and YP_430872.1

9. Imidazoleglycerol-phosphate dehydratase, EC 4.2.1.19
   D-erythro-1-(Imidazol-4-yl)glycerol 3-phosphate → H2O + 3-(Imidazol-4-yl)-2-oxopropyl phosphate  (cytosol)
   Genes: YP_430873.1

Genes: YP_430875.1, YP_430874.1, YP_429677.1, YP_430870.1, YP_430872.1, YP_430873.1, YP_430869.1, YP_430871.1, YP_428958.1

Subsystem: Histidine metabolism